Protein biosynthesis > ribosome biogenesis > rRNA biosynthesis > RNA endonuclease (FCF1)
Miscanthus sinensis, MapMan bin assignment (PLAZA 5.0)

Identifier: 17.1.1.7
Parent bin: Protein biosynthesis > ribosome biogenesis > rRNA biosynthesis

Genes assigned to this bin (2):
- Misin18G049400
- MisinT349700
